Organism: Achromobacter arsenitoxydans SY8. Proteins placed by automatic annotation (unreviewed entries).

Sub-pathway: acetoacetate from (S)-3-hydroxy-3-methylglutaryl-CoA
Step 1 of 1: hydroxymethylglutaryl-CoA lyase (EC 4.1.3.4). Genes: KYC_23163 (H0FCX3)
  (3S)-3-hydroxy-3-methylglutaryl-CoA = acetoacetate + acetyl-CoA [RHEA:24404]

Pathway: (S)-3-hydroxy-3-methylglutaryl-CoA degradation (metabolic intermediate metabolism) in Achromobacter arsenitoxydans SY8.
